Organism: Mumia flava. Proteins placed by automatic annotation (unreviewed entries).

Sub-pathway: N-formimidoyl-L-glutamate from L-histidine
Step 1 of 3: histidine ammonia-lyase (EC 4.3.1.3). Genes: CLV56_0733 (A0A2M9BF54)
  L-histidine = trans-urocanate + NH4(+) [RHEA:21232]
Step 2 of 3: urocanate hydratase (EC 4.2.1.49). Genes: hutU (CLV56_0732, A0A0B2BNT6)
  4-imidazolone-5-propanoate = trans-urocanate + H2O [RHEA:13101]
Step 3 of 3: imidazolonepropionase (EC 3.5.2.7). Genes: hutI (CLV56_0729, A0A0B2BP94)
  4-imidazolone-5-propanoate + H2O = N-formimidoyl-L-glutamate [RHEA:23660]

Pathway: L-histidine degradation into L-glutamate (amino-acid degradation) in Mumia flava.
